BRSK1: predicted functional interactions
Reactome functional interaction network. Organism: Homo sapiens.

BRSK1 has a predicted functional interaction (classifier score) with BRSK2 (0.96), GSK3A (0.94), GSK3B (0.92), MAST1 (0.88), PAK1 (0.92), PRKAA1 (0.92), PRKCZ (0.92).